A KEGG organism pathway
Organism: Polynucleobacter tropicus (Prokaryotes > Bacteria > Betaproteobacteria > Polynucleobacter)
Genes are placed on KEGG's reference pathway by orthology. The organism may not use every step.

[Reaction sequence 1]
1. D-Glucose 1-phosphate => dTDP-glucose. dTTP + D-Glucose 1-phosphate <=> Diphosphate + dTDP-glucose (R02328, EC 2.7.7.24). Catalysed by glucose-1-phosphate thymidylyltransferase: rfbA (DCO17_01315).
2. dTDP-glucose => dTDP-4-oxo-6-deoxy-D-glucose. dTDP-glucose <=> dTDP-4-oxo-6-deoxy-D-glucose + H2O (R06513, EC 4.2.1.46). Catalysed by dTDP-glucose 4,6-dehydratase: rfbB (DCO17_01305).
3. dTDP-4-oxo-6-deoxy-D-glucose <=> dTDP-4-dehydro-beta-L-rhamnose (R06514, EC 5.1.3.13). Catalysed by dTDP-4-dehydrorhamnose 3,5-epimerase: rfbC (DCO17_01320), rfbC (DCO17_01635).
4. dTDP-4-dehydro-beta-L-rhamnose => dTDP-L-rhamnose. dTDP-L-rhamnose + NADP+ <=> dTDP-4-dehydro-beta-L-rhamnose + NADPH + H+ (R02777, EC 1.1.1.133). Catalysed by dTDP-4-dehydrorhamnose reductase: rfbD (DCO17_01310).

[Further reactions]
  D-Glucose 1-phosphate <=> D-Glucose 6-phosphate (R08639, EC 5.4.2.2). Catalysed by phosphomannomutase / phosphoglucomutase: DCO17_04560.
  1D-myo-Inositol 3-phosphate => myo-Inositol. 1D-myo-Inositol 3-phosphate + H2O <=> myo-Inositol + Orthophosphate (R01187, EC 3.1.3.25). Catalysed by myo-inositol-1(or 4)-monophosphatase: DCO17_05760.

This pathway is Streptomycin biosynthesis - Polynucleobacter tropicus.
KEGG pathway ptrp00521
Class: Metabolism > Biosynthesis of other secondary metabolites

[Modules complete in this genome]
  dTDP-L-Rha biosynthesis, Glc-1P => dTDP-L-Rha (M00793)
